Bacterial secretion system - Bartonella schoenbuchensis
KEGG pathway bsch03070
Organism: Bartonella schoenbuchensis (Prokaryotes > Bacteria > Alphaproteobacteria > Bartonella)
Genes are placed on KEGG's reference pathway by orthology. The organism may not use every step.
Only part of this genome's gene assignments is listed here.
Class: Environmental Information Processing > Membrane transport

Genes
  secA (AAJP84_03800): preprotein translocase subunit SecA [K03070; EC 7.4.2.8]
  secB (AAJP84_04815): preprotein translocase subunit SecB [K03071]
  secE (AAJP84_02840): preprotein translocase subunit SecE [K03073]
  secG (AAJP84_03010): preprotein translocase subunit SecG [K03075]
  secY (AAJP84_01315): preprotein translocase subunit SecY [K03076]
  ffh (AAJP84_05510): signal recognition particle subunit SRP54 [K03106; EC 3.6.5.4]
  ftsY (AAJP84_05285): fused signal recognition particle receptor [K03110]
  virB11 (AAJP84_04245): type IV secretion system protein VirB11 [K03196; EC 7.4.2.8]
  virB9 (AAJP84_04255): type IV secretion system protein VirB9 [K03204]
  yajC (AAJP84_03035): preprotein translocase subunit YajC [K03210]
  yidC (AAJP84_00100): YidC/Oxa1 family membrane protein insertase [K03217]
  secD (AAJP84_01555): SecD/SecF fusion protein [K12257]
